Organism: Marchantia polymorpha
Source: MapMan bin assignment (PLAZA 5.0)

Genes assigned to this bin (1):
- Mapoly0028s0093

MapMan bin: Protein biosynthesis > ribosome biogenesis > small ribosomal subunit (SSU) > SSU proteome > component RPS10
Identifier: 17.1.3.1.11
Parent bin: Protein biosynthesis > ribosome biogenesis > small ribosomal subunit (SSU) > SSU proteome
